EMBL GEMs Mycobacterium thermoresistibile ATCC 19527: Exchange and demand reactions
Organism: Mycobacterium thermoresistibile ATCC 19527
107 reactions.

Boundary reactions, extracellular space, both ways: D-Glucose; H2O; H+; 2-Phosphoglycolate; Chloride; L-alanine-D-glutamate-meso-2,6-diaminoheptanedioate-D-alanine; 4-Aminobutanoate; Acetaldehyde; N-Acetyl-D-glucosamine; Choline; Phosphate; Acetyl-cystine-bimane; Ammonium; Acetamide; D-Alanine; L-Glutamine; L-Threonine; L-Arginine; Allantoin; Maltose; Amylose (n=300 repeat units, alpha-1,4-glc); N-Acetyl-D-glucosamine(anhydrous)N-Acetylmuramic acid; Fe3+; L-Lysine; Ornithine; Potassium; L-Proline; Methanol; Bimane; Butanesulfonate; Butanesulfonate; Butyrate (n-C4:0); Benzoate; Calcium; Choline sulfate; Magnesium; Mn2+; Co2+; Zinc; CO2; Cu2+; Cyanate; O2; L-Glutamate; Deoxyinosine; Decanoate (n-C10:0); 2-Dehydro-3-deoxy-D-gluconate; Dihydroxyacetone; D-Galacturonate; Hexadecanoate (n-C16:0); Octadecenoate (n-C18:1); Tetradecanoate (n-C14:0); Ethanolamine; Ethanesulfonate; Ethanesulfonate; Fe2+; Enterochelin; Folate; D-Fructose; Glycerophosphoglycerol; D-Galactarate; D-Glucuronate; D-Glyceraldehyde; Glycine betaine; Glycogen (n=1500 repeat units) (glc alpha 1,4/6 glc); Guanine; Hydrogen sulfide; 3-hydroxycinnamic acid; Protoheme; Hexanesulfonate; 4-Hydroxyphenylacetate; 3-(3-hydroxy-phenyl)propionate; Hypoxanthine; Taurine; Indole 3 acetaldehyde; Isethionic acid; Isethionate; L-Lactate; Maltoheptaose; D-Mannose 1-phosphate; L-Methionine; Undecaprenyl-diphospho-N-acetylmuramoyl-(N-acetylglucosamine)-L-ala-D-glu-meso-2,6-diaminopimeloyl-D-ala-D-ala; Methanesulfonate; Nitrous oxide; Nitrite; Nitrate; Nitric oxide; Undecaprenyl diphosphate galactose-rhamnose-mannose-abequose-acetyl; Octanoate (n-C8:0); Phthiocerol dimycocerosate A (Mtb); (R)-Pantothenate; Putrescine; Sulfate; Urate; Spermidine; D-Ribose; Salmochelin-S4; D-Sorbitol; Shikimate; Sulfur; Sulfoacetate; Sulfoacetate; Trehalose; Thiosulfate; D-Xylose.
Boundary reactions, cytosol, leaves the system: 4-Hydroxy-benzyl alcohol; Siroheme.